A KEGG organism pathway
Organism: Campylobacter porcelli (Prokaryotes > Bacteria > Campylobacterota > Campylobacter)
Genes are placed on KEGG's reference pathway by orthology. The organism may not use every step.

Genes
- CSUIS_0947: 7-alpha-hydroxysteroid dehydrogenase [K00076; EC 1.1.1.159]

This pathway is Secondary bile acid biosynthesis - Campylobacter porcelli.
KEGG pathway camy00121
Class: Metabolism > Lipid metabolism
